Pathway: Phenylalanine metabolism - Sphingomonas taxi
KEGG pathway stax00360
Organism: Sphingomonas taxi (Prokaryotes > Bacteria > Alphaproteobacteria > Sphingomonas)
Derived from the reference map by orthology, which does not show that the pathway is active here.
Class: Metabolism > Amino acid metabolism

Reactions:
  trans-Cinnamate => cis-3-(3-Carboxyethenyl)-3,5-cyclohexadiene-1,2-diol. trans-Cinnamate + Oxygen + NADH + H+ <=> cis-3-(3-Carboxyethenyl)-3,5-cyclohexadiene-1,2-diol + NAD+ (R06783, EC 1.14.12.19). Catalysed by 3-phenylpropionate/trans-cinnamate dioxygenase ferredoxin reductase component: MC45_14140.
  trans-3-Hydroxycinnamate => trans-2,3-Dihydroxycinnamate. trans-3-Hydroxycinnamate + Oxygen + NADH + H+ <=> trans-2,3-Dihydroxycinnamate + H2O + NAD+ (R06787, EC 1.14.13.127). Catalysed by 3-(3-hydroxy-phenyl)propionate hydroxylase: MC45_16555.
  2-(1,2-Epoxy-1,2-dihydrophenyl)acetyl-CoA <=> 2-Oxepin-2(3H)-ylideneacetyl-CoA (R09837, EC 5.3.3.18). Catalysed by 2-(1,2-epoxy-1,2-dihydrophenyl)acetyl-CoA isomerase: MC45_11120.
  3-Oxo-5,6-dehydrosuberyl-CoA => 5-Carboxy-2-pentenoyl-CoA. 3-Oxo-5,6-dehydrosuberyl-CoA + CoA <=> 5-Carboxy-2-pentenoyl-CoA + Acetyl-CoA (R09839, EC 2.3.1.223). Catalysed by 2-(1,2-epoxy-1,2-dihydrophenyl)acetyl-CoA isomerase: MC45_11120.
  5-Carboxy-2-pentenoyl-CoA => (3S)-3-Hydroxyadipyl-CoA. 5-Carboxy-2-pentenoyl-CoA + H2O <=> (3S)-3-Hydroxyadipyl-CoA (R06942, EC 4.2.1.17). Catalysed by enoyl-CoA hydratase: MC45_09770.
  (3S)-3-Hydroxyadipyl-CoA => 3-Oxoadipyl-CoA. (3S)-3-Hydroxyadipyl-CoA + NAD+ <=> 3-Oxoadipyl-CoA + NADH + H+ (R06941, EC 1.1.1.157). Catalysed by 3-hydroxybutyryl-CoA dehydrogenase: MC45_13980.
  3-(3-Hydroxyphenyl)propanoic acid => 3-(2,3-Dihydroxyphenyl)propanoate. 3-(3-Hydroxyphenyl)propanoic acid + Oxygen + NADH + H+ <=> 3-(2,3-Dihydroxyphenyl)propanoate + H2O + NAD+ (R06786, EC 1.14.13.127). Catalysed by 3-(3-hydroxy-phenyl)propionate hydroxylase: MC45_16555.
  Phenylpropanoate => cis-3-(Carboxy-ethyl)-3,5-cyclo-hexadiene-1,2-diol. Phenylpropanoate + Oxygen + NADH + H+ <=> cis-3-(Carboxy-ethyl)-3,5-cyclo-hexadiene-1,2-diol + NAD+ (R06782, EC 1.14.12.19). Catalysed by 3-phenylpropionate/trans-cinnamate dioxygenase ferredoxin reductase component: MC45_14140.
  Phenylpyruvate <=> L-Phenylalanine. L-Phenylalanine + 2-Oxoglutarate <=> Phenylpyruvate + L-Glutamate (R00694, EC 2.6.1.1, 2.6.1.9). Catalysed by aspartate aminotransferase: MC45_08055; histidinol-phosphate aminotransferase: MC45_14295.
  Phenylpyruvate => 2-Hydroxyphenylacetate. Phenylpyruvate + Oxygen <=> 2-Hydroxyphenylacetate + CO2 (R01372, EC 1.13.11.27). Catalysed by 4-hydroxyphenylpyruvate dioxygenase: MC45_15275.
  2-Phenylacetamide => Phenylacetic acid. 2-Phenylacetamide + H2O <=> Phenylacetic acid + Ammonia (R02540, EC 3.5.1.4). Catalysed by amidase: MC45_12165.
  L-Phenylalanine => 2-Phenylacetamide. L-Phenylalanine + Oxygen <=> 2-Phenylacetamide + CO2 (R00698, EC 1.11.1.21). Catalysed by catalase-peroxidase: MC45_07775.
  Phenethylamine <=> Phenylacetaldehyde. Phenethylamine + Oxygen + H2O <=> Phenylacetaldehyde + Ammonia + Hydrogen peroxide (R02613, EC 1.4.3.4). Catalysed by monoamine oxidase: MC45_06545, MC45_14400.
  L-Phenylalanine => L-Tyrosine. Tetrahydrobiopterin + L-Phenylalanine + Oxygen <=> Dihydrobiopterin + L-Tyrosine + H2O (R01795, EC 1.14.16.1). Catalysed by phenylalanine-4-hydroxylase: MC45_11045.

Compounds on the reference map, across all species:
Pyruvate; Acetyl-CoA; Succinate; L-Phenylalanine; L-Tyrosine; Acetaldehyde; Succinyl-CoA; Fumarate; Phenylpyruvate; trans-Cinnamate; Benzoyl-CoA; Phenylacetyl-CoA; 2-Hydroxy-2,4-pentadienoate; Phenylacetaldehyde; 4-Hydroxyphenylacetate; 3-(2-Hydroxyphenyl)propanoate; trans-2-Hydroxycinnamate; alpha-Oxo-benzeneacetic acid; 3-Oxoadipyl-CoA; D-Phenylalanine; 2-Phenylacetamide; 2-Hydroxy-3-phenylpropenoate; N-Acetyl-L-phenylalanine; 4-Hydroxy-2-oxopentanoate; 3-(2,3-Dihydroxyphenyl)propanoate; Phenylacetylglutamine; 2-Hydroxy-6-oxonona-2,4-diene-1,9-dioate; Phenethylamine; 3-Hydroxyphenylacetate; Phenylacetylglycine; Phenyllactate; Phenylpropanoate; 2-Hydroxyphenylacetate; Phenylethyl alcohol; 2,6-Dihydroxyphenylacetate; Phenylacetic acid; 3-(3-Hydroxyphenyl)propanoic acid; cis-3-(Carboxy-ethyl)-3,5-cyclo-hexadiene-1,2-diol; trans-3-Hydroxycinnamate; cis-3-(3-Carboxyethenyl)-3,5-cyclohexadiene-1,2-diol; trans-2,3-Dihydroxycinnamate; 2-Hydroxy-6-ketononatrienedioate; 5-Carboxy-2-pentenoyl-CoA; (3S)-3-Hydroxyadipyl-CoA; Phenylglyoxylyl-CoA; 3-Oxo-5,6-dehydrosuberyl-CoA; 3-Oxo-5,6-dehydrosuberyl-CoA semialdehyde; 2-Oxepin-2(3H)-ylideneacetyl-CoA; 2-(1,2-Epoxy-1,2-dihydrophenyl)acetyl-CoA; Polyporic acid; Ascocorynin

Related pathways:
  Glycolysis / Gluconeogenesis; Citrate cycle (TCA cycle); Tyrosine metabolism; Benzoate degradation; Phenylalanine, tyrosine and tryptophan biosynthesis; Styrene degradation
